Galactose metabolism in Motilimonas pumila

Class: Carbohydrate metabolism. Proteins placed by automatic annotation (unreviewed entries).

Member: UDP-glucose 4-epimerase (EC 5.1.3.2). Genes: galE (D1Z90_07350, A0A418YGF2)
  UDP-alpha-D-glucose = UDP-alpha-D-galactose [RHEA:22168]
